N-Glycan biosynthesis - Salvia hispanica (chia)
KEGG pathway shis00510
Organism: Salvia hispanica (chia) (Eukaryotes > Plants > Eudicots > Mint family)
The steps and any description are KEGG's general ones. This genome's genes are matched to them by orthology.
Class: Metabolism > Glycan biosynthesis and metabolism

N-glycan precursor biosynthesis (module M00055, complete in this genome)
1. Dolichyl phosphate => N-Acetyl-D-glucosaminyldiphosphodolichol. UDP-N-acetyl-alpha-D-glucosamine + Dolichyl phosphate <=> UMP + N-Acetyl-D-glucosaminyldiphosphodolichol (R05969, EC 2.7.8.15). Catalysed by UDP-N-acetylglucosamine--dolichyl-phosphate N-acetylglucosaminephosphotransferase: 125204328, 125211811.
2. N-Acetyl-D-glucosaminyldiphosphodolichol => N,N'-Chitobiosyldiphosphodolichol. UDP-N-acetyl-D-glucosamine + N-Acetyl-D-glucosaminyldiphosphodolichol <=> UDP + N,N'-Chitobiosyldiphosphodolichol (R05970, EC 2.4.1.141). Catalysed by beta-1,4-N-acetylglucosaminyltransferase: 125207638, 125208672; beta-1,4-N-acetylglucosaminyltransferase: 125186858, 125188052, 125193563.
3. N,N'-Chitobiosyldiphosphodolichol => (GlcNAc)2 (Man)1 (PP-Dol)1. GDP-D-mannose + N,N'-Chitobiosyldiphosphodolichol <=> GDP + G00003 (R05972, EC 2.4.1.142). Catalysed by beta-1,4-mannosyltransferase: 125202796.
4. (GlcNAc)2 (Man)1 (PP-Dol)1 => (GlcNAc)2 (Man)2 (PP-Dol)1. GDP-D-mannose + G00003 <=> GDP + G00004 (R05973, EC 2.4.1.132). Catalysed by alpha-1,3/alpha-1,6-mannosyltransferase: 125186878, 125214228.
5. (GlcNAc)2 (Man)2 (PP-Dol)1 => (GlcNAc)2 (Man)3 (PP-Dol)1. GDP-D-mannose + G00004 <=> GDP + G00005 (R06238, EC 2.4.1.257). Catalysed by alpha-1,3/alpha-1,6-mannosyltransferase: 125186878, 125214228.
6. (GlcNAc)2 (Man)3 (PP-Dol)1 => (GlcNAc)2 (Man)4 (PP-Dol)1. G00005 + GDP-D-mannose <=> G10526 + GDP (R06127, EC 2.4.1.131). Catalysed by alpha-1,2-mannosyltransferase: 125206788, 125219000.
7. (GlcNAc)2 (Man)4 (PP-Dol)1 => (GlcNAc)2 (Man)5 (PP-Dol)1. G10526 + GDP-D-mannose <=> G00006 + GDP (R06128, EC 2.4.1.131). Catalysed by alpha-1,2-mannosyltransferase: 125206788, 125219000.
8. (GlcNAc)2 (Man)5 (PP-Dol)1 => (GlcNAc)2 (Man)6 (PP-Dol)1. Dolichyl phosphate D-mannose + G00006 <=> Dolichyl phosphate + G10595 (R06258, EC 2.4.1.258). Catalysed by alpha-1,3-mannosyltransferase: 125210895, 125222456.
9. (GlcNAc)2 (Man)6 (PP-Dol)1 => (GlcNAc)2 (Man)7 (PP-Dol)1. Dolichyl phosphate D-mannose + G10595 <=> Dolichyl phosphate + G10596 (R06259, EC 2.4.1.259). Catalysed by alpha-1,2-mannosyltransferase: 125196502, 125213175.
10. (GlcNAc)2 (Man)7 (PP-Dol)1 => (GlcNAc)2 (Man)8 (PP-Dol)1. Dolichyl phosphate D-mannose + G10596 <=> Dolichyl phosphate + G10597 (R06260, EC 2.4.1.260). Catalysed by alpha-1,6-mannosyltransferase: 125197469, 125200920.
11. (GlcNAc)2 (Man)8 (PP-Dol)1 => (GlcNAc)2 (Man)9 (PP-Dol)1. Dolichyl phosphate D-mannose + G10597 <=> Dolichyl phosphate + G00007 (R06261, EC 2.4.1.261). Catalysed by alpha-1,2-mannosyltransferase: 125196502, 125213175.
12. From the substrate of step 1: Dolichyl phosphate => Dolichyl beta-D-glucosyl phosphate. UDP-glucose + Dolichyl phosphate <=> UDP + Dolichyl beta-D-glucosyl phosphate (R01005, EC 2.4.1.117). Catalysed by dolichyl-phosphate beta-glucosyltransferase: 125210267.
13. Dolichyl beta-D-glucosyl phosphate + (GlcNAc)2 (Man)9 (PP-Dol)1 => (Glc)1 (GlcNAc)2 (Man)9 (PP-Dol)1. Dolichyl D-glucosyl phosphate + G00007 <=> Dolichyl phosphate + G10598 (R06262, EC 2.4.1.267). Catalysed by alpha-1,3-glucosyltransferase: 125212126.
14. (Glc)1 (GlcNAc)2 (Man)9 (PP-Dol)1 => (Glc)2 (GlcNAc)2 (Man)9 (PP-Dol)1. Dolichyl D-glucosyl phosphate + G10598 <=> Dolichyl phosphate + G10599 (R06263, EC 2.4.1.265). Catalysed by alpha-1,3-glucosyltransferase: 125205427.
15. (Glc)2 (GlcNAc)2 (Man)9 (PP-Dol)1 => (Glc)3 (GlcNAc)2 (Man)9 (PP-Dol)1. Dolichyl D-glucosyl phosphate + G10599 <=> Dolichyl phosphate + G00008 (R06264, EC 2.4.1.256). Catalysed by alpha-1,2-glucosyltransferase: ALG10 (125205637).

N-glycan precursor trimming (module M00073, complete in this genome)
1. (Glc)3 (GlcNAc)2 (Man)9 (Asn)1 => (Glc)2 (GlcNAc)2 (Man)9 (Asn)1. H2O + G00009 <=> beta-D-Glucose + G00171 (R05979, EC 3.2.1.106). Catalysed by mannosyl-oligosaccharide glucosidase: 125211840.
2. (Glc)2 (GlcNAc)2 (Man)9 (Asn)1 => (Glc)1 (GlcNAc)2 (Man)9 (Asn)1. H2O + G00171 <=> D-Glucose + G00010 (R05980, EC 3.2.1.207). Catalysed by mannosyl-oligosaccharide alpha-1,3-glucosidase: 125206026, RSW3 (125208624).
3. (Glc)1 (GlcNAc)2 (Man)9 (Asn)1 => (GlcNAc)2 (Man)9 (Asn)1. H2O + G00010 <=> D-Glucose + G00011 (R05981, EC 3.2.1.207). Catalysed by mannosyl-oligosaccharide alpha-1,3-glucosidase: 125206026, RSW3.
4. (GlcNAc)2 (Man)9 (Asn)1 => (GlcNAc)2 (Man)8 (Asn)1. H2O + G00011 <=> D-Mannose + G10694 (R06722, EC 3.2.1.209). Catalysed by endoplasmic reticulum Man9GlcNAc2 1,2-alpha-mannosidase: MNS3 (125194497).
5. (GlcNAc)2 (Man)8 (Asn)1 => (GlcNAc)2 (Man)5 (Asn)1. G10694 + 3 H2O <=> G00012 + 3 D-Mannose (R12479, EC 3.2.1.113). Catalysed by mannosyl-oligosaccharide alpha-1,2-mannosidase: MNS1 (125206083).

Further reactions
(GlcNAc)3 (Man)5 (Asn)1 => (GlcNAc)3 (Man)3 (Asn)1. G00013 + 2 H2O <=> G00014 + 2 alpha-D-Mannose (R05984, EC 3.2.1.114). Catalysed by alpha-mannosidase II: GMII (125205490).
(GlcNAc)3 (Man)3 (Asn)1 => (GlcNAc)4 (Man)3 (Asn)1. UDP-N-acetyl-D-glucosamine + G00014 <=> UDP + G00015 (R05985, EC 2.4.1.143). Catalysed by alpha-1,6-mannosyl-glycoprotein beta-1,2-N-acetylglucosaminyltransferase: 125188394.
(GlcNAc)4 (Man)3 (Asn)1 => (GlcNAc)5 (Man)3 (Asn)1. UDP-N-acetyl-D-glucosamine + G00015 <=> UDP + G00019 (R05986, EC 2.4.1.144). Catalysed by beta-1,4-mannosyl-glycoprotein beta-1,4-N-acetylglucosaminyltransferase: 125186009, 125190766, 125186402, 125204361, 125217078, 125193182, 125207337, 125196847, 125211445, 125214197, 125214413.
(Glc)3 (GlcNAc)2 (Man)9 (PP-Dol)1 + Protein asparagine => Dolichyl diphosphate + (Glc)3 (GlcNAc)2 (Man)9 (Asn)1. Protein asparagine + G00008 <=> Dolichyl diphosphate + G00009 (R05976, EC 2.4.99.18). Catalysed by dolichyl-diphosphooligosaccharide---protein glycosyltransferase: STT3B (125196228), 125215391; dolichyl-diphosphooligosaccharide---protein glycosyltransferase subunit 1 (ribophorin I): 125201168, 125202188, 125223150; dolichyl-diphosphooligosaccharide---protein glycosyltransferase subunit 2 (ribophorin II): 125218646; dolichyl-diphosphooligosaccharide---protein glycosyltransferase subunit DAD1/OST2: 125209069, 125211906; dolichyl-diphosphooligosaccharide---protein glycosyltransferase subunit DDOST/WBP1: 125213123; dolichyl-diphosphooligosaccharide---protein glycosyltransferase subunit MAGT1/TUSC3: 125192261, 125215282; oligosaccharyltransferase complex subunit OSTC: 125203416; transmembrane protein 258: 125193506.
Dolichol => Dolichyl phosphate. CTP + Dolichol <=> CDP + Dolichyl phosphate (R01018, EC 2.7.1.108). Catalysed by dolichol kinase: 125216011, 125223211.
GDP-mannose + Dolichyl phosphate => Dolichyl phosphate D-mannose. GDP-mannose + Dolichyl phosphate <=> GDP + Dolichyl phosphate D-mannose (R01009, EC 2.4.1.83). Catalysed by dolichol-phosphate mannosyltransferase: DPMS1 (125219273); dolichol phosphate-mannose biosynthesis regulatory protein: DPMS2 (125187555); dolichol-phosphate mannosyltransferase subunit 3: 125218747, DPMS3 (125219347).
(GlcNAc)2 (Man)5 (Asn)1 => (GlcNAc)3 (Man)5 (Asn)1. UDP-N-acetyl-D-glucosamine + G00012 <=> UDP + G00013 (R05983, EC 2.4.1.101). Catalysed by alpha-1,3-mannosyl-glycoprotein beta-1,2-N-acetylglucosaminyltransferase: CGL1 (125186652).
Dolichyl diphosphate => Dolichyl phosphate. Dolichyl diphosphate + H2O <=> Dolichyl phosphate + Orthophosphate (R01004, EC 3.6.1.43). Catalysed by dolichyldiphosphatase: LPPGAMMA (125224217).
Polyprenol => Dolichol. Dolichol + NADP+ <=> Polyprenol + NADPH + H+ (R12299, EC 1.3.1.94). Catalysed by 3-oxo-5-alpha-steroid 4-dehydrogenase 3 / polyprenol reductase: 125201762.
ditrans,polycis-Polyprenal => Dolichal. Dolichal + NADP+ <=> ditrans,polycis-Polyprenal + NADPH + H+ (R13444, EC 1.3.1.94). Catalysed by 3-oxo-5-alpha-steroid 4-dehydrogenase 3 / polyprenol reductase: 125201762.

Interactions and regulation (reference wiring, genes placed by orthology)
MNS3 is linked to MNS1 (relation type not given).
MNS1 is linked to CGL1 (relation type not given).

Modules complete in this genome
N-glycan precursor biosynthesis (M00055)
N-glycosylation by oligosaccharyltransferase (M00072)
N-glycan precursor trimming (M00073)
